Target: Noct
Organism: Mus musculus (translated from human by orthology)
Identifier: O35710
Protein name: Nocturnin

Regulation collected from pathway and interaction resources:
1. Clock (Circadian locomoter output cycles protein kaput) induces transcription of Noct [ExTRI, GEREDB, Pavlidis2021; PMID 12865428, 18587630, 23729668]
2. Ar (Androgen receptor) regulates transcription of Noct [HTRIdb; PMID 20610535]
3. Bmal1 (Basic helix-loop-helix ARNT-like protein 1) induces transcription of Noct [ExTRI, GEREDB, Pavlidis2021; PMID 18587630]
4. Creb1 (Cyclic AMP-responsive element-binding protein 1) induces transcription of Noct [ExTRI, NTNU.Curated, TFactS; PMID 12370297]
5. Foxo1 (Forkhead box protein O1) induces transcription of Noct [TFactS; PMID 17254969]